Organism: Dioscorea dumetorum
Source: MapMan bin assignment (PLAZA 5.0)

Sulfate (9):
DDU252G0031, DDU273G0024, DDU390G0020, DDU442G0017, DDU444G0123, DDU509G0028, DDU613G0587, DDU693G0319, DDU693G0599

Sulfite detoxification (2):
DDU049G0357, DDU709G0013

MapMan bin: Nutrient uptake > sulfur assimilation
Identifier: 25.2
Parent bin: Nutrient uptake
Child terms with annotated genes: Nutrient uptake > sulfur assimilation > sulfate assimilation (9); Nutrient uptake > sulfur assimilation > sulfite detoxification (2)
